A KEGG organism pathway
Organism: Luteolibacter sp. LG18 (Prokaryotes > Bacteria > Verrucomicrobiota > Luteolibacter)
The steps and any description are KEGG's general ones. This genome's genes are matched to them by orthology.

[Reaction sequence 1 (genes listed for only part of it)]
Step 1: Hydroxyproline <=> cis-4-Hydroxy-D-proline (R03296, EC 5.1.1.8). Catalysed by 4-hydroxyproline epimerase: llg_03500.
Step 2: cis-4-Hydroxy-D-proline => 1-Pyrroline-4-hydroxy-2-carboxylate. Reaction R11428. No gene is listed for this step.
Step 3: 1-Pyrroline-4-hydroxy-2-carboxylate => 2,5-Dioxopentanoate. 1-Pyrroline-4-hydroxy-2-carboxylate + H2O <=> 2,5-Dioxopentanoate + Ammonia (R02280, EC 3.5.4.22). Catalysed by 1-pyrroline-4-hydroxy-2-carboxylate deaminase: llg_03520.
Step 4: 2,5-Dioxopentanoate => 2-Oxoglutarate. 2,5-Dioxopentanoate + NADP+ + H2O <=> 2-Oxoglutarate + NADPH + H+ (R00264, EC 1.2.1.26). Catalysed by 2,5-dioxopentanoate dehydrogenase: llg_03530.

[Further reactions]
- L-Alanine <=> D-Alanine (R00401, EC 5.1.1.1). Catalysed by alanine racemase: llg_20240.
- D-Alanine => D-Alanyl-D-alanine. ATP + 2 D-Alanine <=> ADP + Orthophosphate + D-Alanyl-D-alanine (R01150, EC 6.3.2.4). Catalysed by D-alanine-D-alanine ligase: ddl (llg_24720).
- D-Glutamate => UDP-N-acetylmuramoyl-L-alanyl-D-glutamate. ATP + UDP-N-acetylmuramoyl-L-alanine + D-Glutamate <=> ADP + Orthophosphate + UDP-N-acetylmuramoyl-L-alanyl-D-glutamate (R02783, EC 6.3.2.9). Catalysed by UDP-N-acetylmuramoylalanine--D-glutamate ligase: murD (llg_04380).
- L-Glutamate <=> D-Glutamate (R00260, EC 5.1.1.3). Catalysed by glutamate racemase: murI (llg_22330).
- D-Phenylalanine => Phenylpyruvate. D-Phenylalanine + H2O + Quinone <=> Phenylpyruvate + Ammonia + Hydroquinone (R01374, EC 1.4.5.1). Catalysed by D-amino-acid dehydrogenase: dadA (llg_03490).
- LL-2,6-Diaminoheptanedioate <=> meso-2,6-Diaminoheptanedioate (R02735, EC 5.1.1.7). Catalysed by diaminopimelate epimerase: dapF (llg_25430).
- meso-2,6-Diaminoheptanedioate => L-Lysine. meso-2,6-Diaminoheptanedioate <=> L-Lysine + CO2 (R00451, EC 4.1.1.20). Catalysed by diaminopimelate decarboxylase: lysA (llg_04270).

Name of this pathway: D-Amino acid metabolism - Luteolibacter sp. LG18
KEGG pathway lui00470
Class: Metabolism > Metabolism of other amino acids
